MapMan bin: Carbohydrate metabolism > starch metabolism > degradation > hydrolysis and phosphorolysis > plastidial alpha-glucan phosphorylase
Species: Amborella trichopoda
Database: MapMan bin assignment (PLAZA 5.0)
Identifier: 3.2.3.3.4
Parent bin: Carbohydrate metabolism > starch metabolism > degradation > hydrolysis and phosphorolysis

Genes assigned to this bin (1):
- ATR0064G110
